One subsystem of EMBL GEMs Mycobacterium aurum NCTC 10437, a genome-scale metabolic model of Mycobacterium aurum NCTC 10437: 4 reactions and 4 genes.
The model file names no subsystems; reactions are grouped by the subsystem or pathway that their identifiers have in BiGG, VMH, KEGG or MetaCyc, so a group may be only a fragment of its pathway.

1. R R  butanediol dehydrogenase, EC 1.1.1.4
   NAD+ + R R 2 3 Butanediol <-> H+ + NADH + R Acetoin  (cytosol)
   Genes: WP_048632343.1

2. Acetoin dehydrogenase, EC 1.1.1.303
   NAD+ + R Acetoin -> H+ + NADH + Diacetyl  (cytosol)
   Genes: WP_048632342.1

3. Acetoin dehydrogenase
   NADP+ + R Acetoin -> H+ + NADPH + Diacetyl  (cytosol)
   Genes: WP_048632342.1

4. HCO3 equilibration reaction, EC 4.2.1.1
   CO2 + H2O <-> H+ + Bicarbonate  (cytosol)
   Genes: WP_048633365.1 or WP_048634232.1 (can also be spontaneous)

Genes: WP_048632342.1, WP_048632343.1, WP_048633365.1, WP_048634232.1

Subsystem: Butanoate metabolism